# Protein biosynthesis > aminoacyl-tRNA synthetase activities > arginine-tRNA ligase

Organism: Trifolium pratense
Source: MapMan bin assignment (PLAZA 5.0)

Genes assigned to this bin (4):
TPR.G33535, TPR.G1096, TPR.G29186, TPR.G27322

Identifier: 17.2.2
Parent bin: Protein biosynthesis > aminoacyl-tRNA synthetase activities
